Threonine biosynthesis in Niastella koreensis GR20-10

Genome GCF_000246855.1 (Bacteroidota); 3 of 3 orthologous groups present.

- ThrB, Homoserine kinase (COG0083; EC 2.7.1.39): NIAKO_RS00555 (WP_014216430.1, 312 aa)
  L-homoserine + ATP = O-phospho-L-homoserine + ADP + H(+)
- SrkA, Homoserine kinase (COG2334; EC 2.7.1.39): NIAKO_RS17875 (WP_014219846.1, 352 aa), NIAKO_RS24930 (WP_014221225.1, 329 aa)
  L-homoserine + ATP = O-phospho-L-homoserine + ADP + H(+)
- ThrC, Threonine synthase (COG0498; EC 4.2.3.1): NIAKO_RS00560 (WP_014216431.1, 433 aa), NIAKO_RS21450 (WP_014220548.1, 391 aa)
  O-phospho-L-homoserine + H2O = L-threonine + phosphate
